TRP channels

Organism: Gallus gallus
Source: Reactome R-GGA-3295583; GO: calcium ion transmembrane transport (GO:0070588)

Inferred computationally, by protein orthology, from the curated human pathway; names of forms and residue numbers follow that pathway's proteins.

Part of: Stimuli-sensing channels

Evidence (PubMed): 20716668, 20347603, 20127491, 20025796

Steps (the source gives no order):

Reaction 1: TRPV1 binds TRPV1 agonists
Equation: TRPV1 agonists [extracellular region] + TRPV1 [plasma membrane] → TRPV1:TRPV1 agonists [plasma membrane]
Where:
  TRPV1 agonists = any of capsaicin, zucapsaicin, olvanil, resiniferatoxin
  capsaicin = capsaicin [Guide to Pharmacology:2486]
  zucapsaicin = zucapsaicin [Guide to Pharmacology:11576]
  olvanil = olvanil [Guide to Pharmacology:2488]
  resiniferatoxin = resiniferatoxin [Guide to Pharmacology:2491]
  TRPV1:TRPV1 agonists = complex of TRPV1 agonists, TRPV1
Evidence (PubMed): 11050376, 23023032, 11301059, 32707790

Reaction 2: TRPM4,5 transport extracellular Na+ to cytosol
Equation: Na+ [extracellular region] → Na+ [cytosol]
Catalyst: TRPM5 [plasma membrane], sodium channel activity
Evidence (PubMed): 14634208, 12015988

Reaction 3: TRPA1 tetramer transports Ca2+ from extracellular region to cytosol
Equation: Ca2+ [extracellular region] → Ca2+ [cytosol]
Catalyst: TRPA1 tetramer [plasma membrane], voltage-gated calcium channel activity
Where:
  TRPA1 tetramer = complex of 4 TRPA1
Evidence (PubMed): 25389312, 20716668, 18279313, 25855297, 20025796

Reaction 4: TRPA1 tetramer binds TRPA1 antagonists
Equation: TRPA1 antagonists [extracellular region] + TRPA1 tetramer [plasma membrane] → TRPA1 tetramer:TRPA1 antagonists [plasma membrane]
Where:
  TRPA1 antagonists = any of metamizole, phenazone, propyphenazone
  metamizole = metamizole [Guide to Pharmacology:10608]
  phenazone = phenazone [PubChem Compound:2206]
  propyphenazone = propyphenazone [PubChem Compound:3778]
  TRPA1 tetramer:TRPA1 antagonists = complex of TRPA1 antagonists, TRPA1 tetramer
Evidence (PubMed): 25765567

Reaction 5: TRPV1 binds TRPV1 blockers
Equation: TRPV1 [plasma membrane] + TRPV1 blockers [extracellular region] → TRPV1:TRPV1 blockers [plasma membrane]
Where:
  TRPV1 blockers = any of capsazepine, ruthenium red
  capsazepine = capsazepine [Guide to Pharmacology:2461]
  ruthenium red = ruthenium red [Guide to Pharmacology:2432]
  TRPV1:TRPV1 blockers = complex of TRPV1, TRPV1 blockers
Evidence (PubMed): 15579007, 1422598, 11226139, 11301059

Reaction 6: TRPs transport extracellular Ca2+ to cytosol
Equation: Ca2+ [extracellular region] → Ca2+ [cytosol]
Catalyst: TRPs [plasma membrane], calcium channel activity
Where:
  TRPs = any of MCOLN1, MCOLN2, MCOLN3, TRPA1, TRPC1, TRPC3(1-848), TRPC4, TRPC4AP (RCJMB04_10a9), TRPC5, TRPC6, TRPC7, TRPM1, TRPM2, TRPM3, TRPM6, TRPM7, TRPM8, TRPV1, TRPV2, TRPV3, TRPV4, TRPV6
Evidence (PubMed): 20716668, 20025796

Reaction 7: TRPV1 transports Ca2+ from extracellular region to cytosol
Equation: Ca2+ [extracellular region] → Ca2+ [cytosol]
Catalyst: TRPV1 [plasma membrane], voltage-gated calcium channel activity
Evidence (PubMed): 11050376, 20716668, 11243859, 20025796

Members (23): MCOLN1, MCOLN2, MCOLN3, RCJMB04_10a9, TRPA1, TRPC1, TRPC3, TRPC4, TRPC5, TRPC6, TRPC7, TRPM1, TRPM2, TRPM3, TRPM5, TRPM6, TRPM7, TRPM8, TRPV1, TRPV2, TRPV3, TRPV4, TRPV6